Organism: Gallus gallus

Ligands in cell-cell communication lists:
- CR1: listed by ConnectomeDB2025; inferred from the human pair; PMID 36792666

Receptor: PEAR1